# Virion - Hepatitis viruses - Cryptococcus decagattii
KEGG pathway cdec03272
Organism: Cryptococcus decagattii (Eukaryotes > Fungi > Basidiomycetes > Tremellomycetes)
The steps and any description are KEGG's general ones. This genome's genes are matched to them by orthology.
Class: Genetic Information Processing > Information processing in viruses

[Genes]
* IAS62_001316 (89988091): ESCRT-I complex subunit TSG101 [K12183]
* IAS62_006153 (89992922): vacuolar protein-sorting-associated protein 4 [K12196]
* IAS62_001973 (89988747): charged multivesicular body protein 1 [K12197]
* IAS62_005423 (89992193): programmed cell death 6-interacting protein [K12200]
* IAS62_002547 (89989320): charged multivesicular body protein 7 [K15053]
* IAS62_004710 (89991482): vacuolar protein sorting-associated protein IST1 [K19476]
